MapMan bin: Cellular respiration > oxidative phosphorylation > cytochrome c oxidase complex > core components > component COX6a
Species: Triticum dicoccoides
Database: MapMan bin assignment (PLAZA 5.0)
Identifier: 2.4.5.1.6
Parent bin: Cellular respiration > oxidative phosphorylation > cytochrome c oxidase complex > core components

Genes assigned to this bin (4):
- TRIDC1BG059210
- TRIDC5AG059060
- TRIDC5BG063240
- TRIDC7AG067050
